EMBL GEMs Kiloniella laminariae DSM 19542: NAD Metabolism
Organism: Kiloniella laminariae DSM 19542
6 reactions and 4 genes.
The model file names no subsystems; reactions are grouped by the subsystem or pathway that their identifiers have in BiGG, VMH, KEGG or MetaCyc, so a group may be only a fragment of its pathway.

1. Nicotinate-mononucleotide adenylyltransferase (NADS2), EC 6.3.5.1
   ATP + Deamino-NAD+ + L-Glutamine + H2O => AMP + L-Glutamate + H+ + NAD+ + Diphosphate  (cytosol)
   Genes: WP_020591960.1

2. Nicotinamide ribonucleotide phosphohydrolase (NMNHYD), EC 3.1.3.5
   H2O + NMN => Phosphate + N Ribosylnicotinamide C11H15N2O5  (cytosol)
   Genes: WP_026261213.1 or WP_083921882.1

3. Purine nucleoside phosphorylase (PNP), EC 2.4.2.1
   Phosphate + N Ribosylnicotinamide C11H15N2O5 <=> H+ + Nicotinamide + Alpha-D-Ribose 1-phosphate  (cytosol)
   Genes: WP_020591870.1

4. Nucleotide phosphatase (NP1), EC 2.4.2.1
   H+ + Nicotinate + Alpha-D-Ribose 1-phosphate => Phosphate + Nicotinate D-ribonucleoside  (cytosol)

5. Nicotinate D-ribonucleotide synthase (ATP) (NICRNS), EC 2.7.1.173
   ATP + Nicotinate D-ribonucleoside => ADP + H+ + Nicotinate D-ribonucleotide  (cytosol)
   Genes: WP_026261213.1

6. 5'-nucleotidase (NT5C), EC 3.1.3.5
   H2O + Nicotinate D-ribonucleotide => Phosphate + Nicotinate D-ribonucleoside  (cytosol)
   Genes: WP_083921882.1

Genes: WP_020591960.1, WP_026261213.1, WP_083921882.1, WP_020591870.1